Sec pathway in Thermoanaerobacter italicus Ab9

Genome GCF_000025645.1 (Clostridia); 7 of 9 orthologous groups present.

- SecA, Preprotein translocase subunit SecA (COG0653): THIT_RS02580 (WP_012994643.1, 897 aa)
- SecE, Preprotein translocase subunit SecE (COG0690): THIT_RS09995 (WP_012995927.1, 65 aa)
- SecG, Protein translocase subunit SecG (COG1314): THIT_RS07765 (WP_012995532.1, 79 aa)
- SecY, Preprotein translocase subunit SecY (COG0201): THIT_RS09820 (WP_012995893.1, 418 aa)
- Srp, Signal recognition particle GTPase Srp/Ffh (COG0541): THIT_RS06265 (WP_012995310.1, 446 aa)
- FtsY, Signal recognition particle GTPase FtsY (COG0552): THIT_RS06275 (WP_012995312.1, 319 aa)
- YidC, Membrane protein insertase Oxa1/YidC/SpoIIIJ (COG0706): THIT_RS11980 (WP_012996279.1, 206 aa)
Not found in this genome: SecB (COG1952), Oxa1 (COG1422)
